# Lipid metabolism > lipid degradation > fatty acid degradation > glyoxylate cycle

Organism: Galdieria sulphuraria
Source: MapMan bin assignment (Mercator4 X4, Ensembl Plants 39)

Lipid metabolism > lipid degradation > fatty acid degradation > glyoxylate cycle > peroxisomal citrate synthase (3):
Gasu_20130 Gasu_49600 Gasu_54100

Identifier: 5.7.3.6
Parent bin: Lipid metabolism > lipid degradation > fatty acid degradation
Child terms with annotated genes: Lipid metabolism > lipid degradation > fatty acid degradation > glyoxylate cycle > peroxisomal citrate synthase (3)
